Pathway: Steroid biosynthesis - Camellia sinensis (tea plant)
KEGG pathway csin00100
Organism: Camellia sinensis (tea plant) (Eukaryotes > Plants > Eudicots > Tea family)
The steps and any description are KEGG's general ones. This genome's genes are matched to them by orthology.
Class: Metabolism > Lipid metabolism

[Phytosterol biosynthesis, squalene 2,3-epoxide => campesterol/sitosterol (module M00917, complete in this genome)]
1) (S)-2,3-Epoxysqualene <=> Cycloartenol (R03200, EC 5.4.99.8). Catalysed by cycloartenol synthase: 114271755, 114275045, 114289539, CAS1 (114323656).
2) Cycloartenol => 24-Methylidenecycloartanol. Cycloartenol + S-Adenosyl-L-methionine <=> 24-Methylidenecycloartanol + S-Adenosyl-L-homocysteine (R07481, EC 2.1.1.41). Catalysed by sterol 24-C-methyltransferase: 114279643, SMT1 (114312087), 114318153.
3) 24-Methylidenecycloartanol => 3beta-Hydroxy-4beta,14alpha-dimethyl-9beta,19-cyclo-5alpha-ergost-24(24(1))-en-4alpha-carboxylate. 24-Methylidenecycloartanol + 6 Ferrocytochrome b5 + 3 Oxygen + 6 H+ <=> 3beta-Hydroxy-4beta,14alpha-dimethyl-9beta,19-cyclo-5alpha-ergost-24(24(1))-en-4alpha-carboxylate + 6 Ferricytochrome b5 + 4 H2O (R12377, EC 1.14.18.10). Catalysed by plant 4,4-dimethylsterol C-4alpha-methyl-monooxygenase: 114262038, 114299562, 114311978.
4) 3beta-Hydroxy-4beta,14alpha-dimethyl-9beta,19-cyclo-5alpha-ergost-24(24(1))-en-4alpha-carboxylate => Cycloeucalenone. 3beta-Hydroxy-4beta,14alpha-dimethyl-9beta,19-cyclo-5alpha-ergost-24(24(1))-en-4alpha-carboxylate + NAD+ <=> Cycloeucalenone + NADH + CO2 + H+ (R12371, EC 1.1.1.418). Catalysed by plant 3beta-hydroxysteroid-4alpha-carboxylate 3-dehydrogenase: 114279462, 114310008, 114313733, 114320505.
5) Cycloeucalenone => Cycloeucalenol. Reaction R12399. No gene is listed for this step.
6) Cycloeucalenol <=> Obtusifoliol (R03775, EC 5.5.1.9). Catalysed by cycloeucalenol cycloisomerase: CPI1 (114309622).
7) Obtusifoliol => 4alpha-Methyl-5alpha-ergosta-8,14,24(28)-trien-3beta-ol. Obtusifoliol + 3 [Reduced NADPH---hemoprotein reductase] + 3 Oxygen <=> 4alpha-Methyl-5alpha-ergosta-8,14,24(28)-trien-3beta-ol + Formate + 3 [Oxidized NADPH---hemoprotein reductase] + 4 H2O (R05731, EC 1.14.14.154). Catalysed by sterol 14alpha-demethylase: CYP51G1 (114261517).
8) 4alpha-Methyl-5alpha-ergosta-8,14,24(28)-trien-3beta-ol => 4alpha-Methylfecosterol. 4alpha-Methyl-5alpha-ergosta-8,14,24(28)-trien-3beta-ol + NADPH + H+ <=> 4alpha-Methylfecosterol + NADP+ (R07483, EC 1.3.1.70). Catalysed by Delta14-sterol reductase: 114281293, FK (114299254).
9) 4alpha-Methylfecosterol <=> 24-Methylenelophenol (R07484, EC 5.3.3.5). Catalysed by cholestenol Delta-isomerase: 114300193, 114303880, HYD1 (114313622).
10) 24-Methylenelophenol => 24-Ethylidenelophenol. S-Adenosyl-L-methionine + 24-Methylenelophenol <=> S-Adenosyl-L-homocysteine + 24-Ethylidenelophenol (R05776, EC 2.1.1.143). Catalysed by 24-methylenesterol C-methyltransferase: 114260517, 114313040.
11) 24-Ethylidenelophenol => 4alpha-Carboxy-stigmasta-7,24(24(1))-dien-3beta-ol. 24-Ethylidenelophenol + 6 Ferrocytochrome b5 + 3 Oxygen + 6 H+ <=> 4alpha-Carboxy-stigmasta-7,24(24(1))-dien-3beta-ol + 6 Ferricytochrome b5 + 4 H2O (R12379, EC 1.14.18.11). Catalysed by plant 4alpha-monomethylsterol monooxygenase: 114274145, 114286899.
12) 4alpha-Carboxy-stigmasta-7,24(24(1))-dien-3beta-ol => Avenastenone. 4alpha-Carboxy-stigmasta-7,24(24(1))-dien-3beta-ol + NAD+ <=> Avenastenone + NADH + CO2 + H+ (R12376, EC 1.1.1.418). Catalysed by plant 3beta-hydroxysteroid-4alpha-carboxylate 3-dehydrogenase: 114279462, 114310008, 114313733, 114320505.
13) Avenastenone => Delta7-Avenasterol. Reaction R12401. No gene is listed for this step.
14) Delta7-Avenasterol => 5-Dehydroavenasterol. Delta7-Avenasterol + 2 Ferrocytochrome b5 + Oxygen + 2 H+ <=> 5-Dehydroavenasterol + 2 Ferricytochrome b5 + 2 H2O (R07486, EC 1.14.19.20). Catalysed by Delta7-sterol 5-desaturase: 114261391, 114319972.
15) 5-Dehydroavenasterol <=> Isofucosterol (R07487, EC 1.3.1.21). Catalysed by 7-dehydrocholesterol reductase: DWF5 (114274320).
16) Isofucosterol => beta-Sitosterol. Isofucosterol + NADPH + H+ <=> beta-Sitosterol + NADP+ (R07488, EC 1.3.1.-). Catalysed by Delta24-sterol reductase: DWF1 (114317457).
17) From the product of step 9: 24-Methylenelophenol => 3beta-Hydroxyergosta-7,24(24(1))-dien-4alpha-carboxylate. 24-Methylenelophenol + 6 Ferrocytochrome b5 + 3 Oxygen + 6 H+ <=> 3beta-Hydroxyergosta-7,24(24(1))-dien-4alpha-carboxylate + 6 Ferricytochrome b5 + 4 H2O (R12378, EC 1.14.18.11). Catalysed by plant 4alpha-monomethylsterol monooxygenase: 114274145, 114286899.
18) 3beta-Hydroxyergosta-7,24(24(1))-dien-4alpha-carboxylate => Episterone. 3beta-Hydroxyergosta-7,24(24(1))-dien-4alpha-carboxylate + NAD+ <=> Episterone + NADH + CO2 + H+ (R12375, EC 1.1.1.418). Catalysed by plant 3beta-hydroxysteroid-4alpha-carboxylate 3-dehydrogenase: 114279462, 114310008, 114313733, 114320505.
19) Episterone => Episterol. Reaction R12400. No gene is listed for this step.
20) Episterol => 5-Dehydroepisterol. Episterol + 2 Ferrocytochrome b5 + Oxygen + 2 H+ <=> 5-Dehydroepisterol + 2 Ferricytochrome b5 + 2 H2O (R07491, EC 1.14.19.20). Catalysed by Delta7-sterol 5-desaturase: 114261391, 114319972.
21) 5-Dehydroepisterol <=> 24-Methylenecholesterol (R07492, EC 1.3.1.21). Catalysed by 7-dehydrocholesterol reductase: DWF5.
22) 24-Methylenecholesterol => Campesterol. 24-Methylenecholesterol + NADPH + H+ <=> Campesterol + NADP+ (R07493, EC 1.3.1.-). Catalysed by Delta24-sterol reductase: DWF1.

[Cholesterol biosynthesis, FPP => cholesterol (module M00101, partly present)]
1) trans,trans-Farnesyl diphosphate => Presqualene diphosphate. 2 trans,trans-Farnesyl diphosphate <=> Diphosphate + Presqualene diphosphate (R00702, EC 2.5.1.21). Catalysed by farnesyl-diphosphate farnesyltransferase: 114262997.
2) Presqualene diphosphate => Squalene. Presqualene diphosphate + NADPH + H+ <=> Diphosphate + Squalene + NADP+ (R02872, EC 2.5.1.21). Catalysed by farnesyl-diphosphate farnesyltransferase: 114262997.
3) Squalene => (S)-2,3-Epoxysqualene. Squalene + Oxygen + [Reduced NADPH---hemoprotein reductase] <=> (S)-2,3-Epoxysqualene + [Oxidized NADPH---hemoprotein reductase] + H2O (R02874, EC 1.14.14.17). Catalysed by squalene monooxygenase: 114259457, 114284236, 114298578, 114298887, 114300785, 114323318.
4) (S)-2,3-Epoxysqualene => Lanosterol. Reaction R03199. No gene is listed for this step.
5) Lanosterol => 4,4-Dimethyl-5alpha-cholesta-8,14,24-trien-3beta-ol. Lanosterol + 3 [Reduced NADPH---hemoprotein reductase] + 3 Oxygen <=> 4,4-Dimethyl-5alpha-cholesta-8,14,24-trien-3beta-ol + Formate + 3 [Oxidized NADPH---hemoprotein reductase] + 4 H2O (R05640, EC 1.14.14.154). Catalysed by sterol 14alpha-demethylase: CYP51G1.
6) 4,4-Dimethyl-5alpha-cholesta-8,14,24-trien-3beta-ol => 14-Demethyllanosterol. 14-Demethyllanosterol + NADP+ <=> 4,4-Dimethyl-5alpha-cholesta-8,14,24-trien-3beta-ol + NADPH + H+ (R05639, EC 1.3.1.70). Catalysed by Delta14-sterol reductase: 114281293, FK.
7) 14-Demethyllanosterol => 4alpha-Methylzymosterol-4-carboxylate. Reaction R07509. No gene is listed for this step.
8) 4alpha-Methylzymosterol-4-carboxylate => 3-Keto-4-methylzymosterol. Reaction R07494. No gene is listed for this step.
9) 3-Keto-4-methylzymosterol => 4alpha-Methylzymosterol. Reaction R07495. No gene is listed for this step.
10) 4alpha-Methylzymosterol => 4alpha-Carboxy-5alpha-cholesta-8,24-dien-3beta-ol. Reaction R12403. No gene is listed for this step.
11) 4alpha-Carboxy-5alpha-cholesta-8,24-dien-3beta-ol => Zymosterone. Reaction R12404. No gene is listed for this step.
12) Zymosterone => Zymosterol. Reaction R12405. No gene is listed for this step.
13) Zymosterol <=> 5alpha-Cholest-8-en-3beta-ol. Zymosterol + NADPH + H+ <=> 5alpha-Cholest-8-en-3beta-ol + NADP+ (R07498, EC 1.3.1.72). Catalysed by Delta24-sterol reductase: DWF1.
14) 5alpha-Cholest-8-en-3beta-ol => Lathosterol. Lathosterol <=> 5alpha-Cholest-8-en-3beta-ol (R03353, EC 5.3.3.5). Catalysed by cholestenol Delta-isomerase: 114300193, 114303880, HYD1.
15) Lathosterol => 7-Dehydrocholesterol. Lathosterol + 2 Ferrocytochrome b5 + Oxygen + 2 H+ <=> 7-Dehydrocholesterol + 2 Ferricytochrome b5 + 2 H2O (R07215, EC 1.14.19.20). Catalysed by Delta7-sterol 5-desaturase: 114261391, 114319972.
16) 7-Dehydrocholesterol => Cholesterol. Cholesterol + NAD+ <=> 7-Dehydrocholesterol + NADH + H+ (R01451, EC 1.3.1.21). Catalysed by 7-dehydrocholesterol reductase: DWF5. Alternatively: Cholesterol + NADP+ <=> 7-Dehydrocholesterol + NADPH + H+ (R01456, EC 1.3.1.21). Catalysed by 7-dehydrocholesterol reductase: DWF5.

[Further reactions]
* Zymosterol => Fecosterol. S-Adenosyl-L-methionine + Zymosterol <=> S-Adenosyl-L-homocysteine + Fecosterol (R04427, EC 2.1.1.41). Catalysed by sterol 24-C-methyltransferase: 114279643, SMT1, 114318153.
* beta-Sitosterol => Stigmasterol. beta-Sitosterol + NADPH + H+ + Oxygen <=> Stigmasterol + NADP+ + 2 H2O (R07489, EC 1.14.19.41). Catalysed by sterol 22-desaturase: 114313482.
* Episterol => 5,7,24(28)-Ergostatrienol. Episterol + 2 Ferrocytochrome b5 + Oxygen + 2 H+ <=> 5,7,24(28)-Ergostatrienol + 2 Ferricytochrome b5 + 2 H2O (R07505). Catalysed by Delta7-sterol 5-desaturase: 114261391, 114319972.
* 24-Methylenecholesterol => 24-epi-Campesterol. 24-Methylenecholesterol + NADPH + H+ <=> 24-epi-Campesterol + NADP+ (R11096, EC 1.3.1.-). Catalysed by Delta24-sterol reductase: DWF1.
* 24-epi-Campesterol => Brassicasterol. 24-epi-Campesterol + NADPH + H+ + Oxygen <=> Brassicasterol + NADP+ + 2 H2O (R11097, EC 1.14.19.41). Catalysed by sterol 22-desaturase: 114313482.
* Lanosterol <=> 24,25-Dihydrolanosterol. Lanosterol + NADPH + H+ <=> 24,25-Dihydrolanosterol + NADP+ (R03689, EC 1.3.1.72). Catalysed by Delta24-sterol reductase: DWF1.
* Lanosterol => 4,4-Dimethyl-5alpha-cholesta-8,14,24-trien-3beta-ol. Lanosterol + 6 Reduced ferredoxin + 6 H+ + 3 Oxygen <=> 4,4-Dimethyl-5alpha-cholesta-8,14,24-trien-3beta-ol + Formate + 6 Oxidized ferredoxin + 4 H2O (R12323, EC 1.14.15.36). Catalysed by sterol 14alpha-demethylase: CYP51G1.
* 14-Demethyllanosterol <=> 4,4-Dimethyl-5alpha-cholesta-8-en-3beta-ol. 14-Demethyllanosterol + NADPH + H+ <=> 4,4-Dimethyl-5alpha-cholesta-8-en-3beta-ol + NADP+ (R07499, EC 1.3.1.72). Catalysed by Delta24-sterol reductase: DWF1.
* Zymosterol <=> 5alpha-Cholesta-7,24-dien-3beta-ol (R04804, EC 5.3.3.5). Catalysed by cholestenol Delta-isomerase: 114300193, 114303880, HYD1.
* 7-Dehydrodesmosterol <=> 7-Dehydrocholesterol. 7-Dehydrodesmosterol + NADPH + H+ <=> 7-Dehydrocholesterol + NADP+ (R07507, EC 1.3.1.72). Catalysed by Delta24-sterol reductase: DWF1.
* Lathosterol <=> 5alpha-Cholesta-7,24-dien-3beta-ol. Lathosterol + NADP+ <=> 5alpha-Cholesta-7,24-dien-3beta-ol + NADPH + H+ (R05703, EC 1.3.1.72). Catalysed by Delta24-sterol reductase: DWF1.
* Cholesterol <=> Desmosterol. Cholesterol + NADP+ <=> Desmosterol + H+ + NADPH (R01457, EC 1.3.1.72). Catalysed by Delta24-sterol reductase: DWF1.
* Cholesterol ester => Cholesterol. Cholesterol ester + H2O <=> Cholesterol + Fatty acid (R01462, EC 3.1.1.13). Catalysed by lysosomal acid lipase/cholesteryl ester hydrolase: MPL1 (114255928), 114279716, 114279726, 114279753, 114279755, 114286551, 114321005; TAG lipase / steryl ester hydrolase / phospholipase A2 / LPA acyltransferase: 114284109, 114288695.

[Compounds on the reference map, across all species]
Cholesterol; trans,trans-Farnesyl diphosphate; Squalene; (S)-2,3-Epoxysqualene; 7-Dehydrocholesterol; Lathosterol; Calcidiol; Calcitriol; Ergosterol; Lanosterol; beta-Sitosterol; Campesterol; Desmosterol; Cycloartenol; Obtusifoliol; Cycloeucalenol; Cholesterol ester; Presqualene diphosphate; 5alpha-Cholest-8-en-3beta-ol; Fecosterol; 4alpha-Methylzymosterol; 7-Dehydrodesmosterol; 14-Demethyllanosterol; 24,25-Dihydrolanosterol; Zymosterol; 5alpha-Cholesta-7,24-dien-3beta-ol; Ergosta-5,7,22,24(28)-tetraen-3beta-ol; Vitamin D2; Stigmasterol; Vitamin D3; Secalciferol; Brassicasterol; Isofucosterol; 24-Methylidenecycloartanol; 4,4-Dimethyl-5alpha-cholesta-8,14,24-trien-3beta-ol; 4alpha-Methyl-5alpha-ergosta-8,14,24(28)-trien-3beta-ol; 24-Methylenelophenol; 24-Ethylidenelophenol; 4alpha-Methylfecosterol; Episterol; 5-Dehydroepisterol; 24-Methylenecholesterol; Delta7-Avenasterol; 5-Dehydroavenasterol; 4alpha-Methylzymosterol-4-carboxylate; 3-Keto-4-methylzymosterol; 4,4-Dimethyl-5alpha-cholesta-8-en-3beta-ol; Calcitetrol; 24-epi-Campesterol; 4alpha-Carboxy-5alpha-cholesta-8,24-dien-3beta-ol; 3beta-Hydroxy-4beta,14alpha-dimethyl-9beta,19-cyclo-5alpha-ergost-24(24(1))-en-4alpha-carboxylate; 3beta-Hydroxyergosta-7,24(24(1))-dien-4alpha-carboxylate; 4alpha-Carboxy-stigmasta-7,24(24(1))-dien-3beta-ol; Cycloeucalenone; Episterone; Avenastenone; Zymosterone

[Modules complete in this genome]
* Phytosterol biosynthesis, squalene 2,3-epoxide => campesterol/sitosterol (M00917)

[Related pathways]
* Terpenoid backbone biosynthesis; Brassinosteroid biosynthesis
